MapMan bin: Coenzyme metabolism > prenylquinone biosynthesis > accessory protein activities
Species: Arabidopsis thaliana
Database: MapMan bin assignment (PLAZA 5.0)
Identifier: 7.8.5
Parent bin: Coenzyme metabolism > prenylquinone biosynthesis
Child terms with annotated genes: Coenzyme metabolism > prenylquinone biosynthesis > accessory protein activities > accessory protein (COQ4) (1); Coenzyme metabolism > prenylquinone biosynthesis > accessory protein activities > ABC1-type kinase (COQ8) (1); Coenzyme metabolism > prenylquinone biosynthesis > accessory protein activities > accessory protein (COQ9) (1)

Coenzyme metabolism > prenylquinone biosynthesis > accessory protein activities > accessory protein (COQ4) (1):
AT2G03690

Coenzyme metabolism > prenylquinone biosynthesis > accessory protein activities > ABC1-type kinase (COQ8) (1):
ABC1

Coenzyme metabolism > prenylquinone biosynthesis > accessory protein activities > accessory protein (COQ9) (1):
AT1G19140
